Organism: Dickeya fangzhongdai. Proteins placed by automatic annotation (unreviewed entries).

Sub-pathway: glutathione from L-cysteine and L-glutamate
Step 1 of 2: glutamate--cysteine ligase (EC 6.3.2.2). Genes: gshA (CVE23_17040, A0A2K8QS18)
  L-cysteine + L-glutamate + ATP = gamma-L-glutamyl-L-cysteine + ADP + phosphate + H(+) [RHEA:13285]
Step 2 of 2: glutathione synthase (EC 6.3.2.3). Genes: gshB (CVE23_19415, A0A2K8QR03)
  gamma-L-glutamyl-L-cysteine + glycine + ATP = glutathione + ADP + phosphate + H(+) [RHEA:13557]

Pathway: glutathione biosynthesis (sulfur metabolism) in Dickeya fangzhongdai.
